Organism: Clostridium cavendishii DSM 21758. Proteins placed by automatic annotation (unreviewed entries).

Member: phosphate propanoyltransferase (EC 2.3.1.222). Genes: SAMN02745163_01537 (A0A1M6HPA1)
  propanoyl-CoA + phosphate = propanoyl phosphate + CoA [RHEA:28046]

Pathway: 1,2-propanediol degradation (polyol metabolism) in Clostridium cavendishii DSM 21758.
